cholesteatoma of middle ear
Mus musculus, Rat Genome Database disease ontology annotations

A mass of KERATIN-producing squamous EPITHELIUM that resembles an inverted (suck-in) bag of skin in the MIDDLE EAR. It arises from the eardrum (TYMPANIC MEMBRANE) and grows into the MIDDLE EAR causing erosion of EAR OSSICLES and MASTOID that contains the INNER EAR.

Identifier: DOID:10964
Synonyms: aural cholesteatoma; aural cholesteatomas; cholesteatoma of middle ear and/or mastoid; cholesteatoma of middle ear and mastoid; cholesteatoma of the middle ear; epidermosis of ear
Parent terms: is a middle ear disease; is a cholesteatoma
Evidence codes: ISO sequence orthology

Genes annotated directly (20):
- Mmp9 (matrix metallopeptidase 9): severity, ISO PMID:15620146
- Mmp2 (matrix metallopeptidase 2): severity, ISO PMID:15620146
- Myc (Myc proto-oncogene, bHLH transcription factor): ISO from ClinVar PMID:27993330
- Il6 (interleukin 6): ISO PMID:21311206; ISO PMID:8652157
- Tnf (tumor necrosis factor): ISO PMID:21311206
- Mmp1a (matrix metallopeptidase 1a (interstitial collagenase)): ISO PMID:12768791
- Tlr4 (toll-like receptor 4): ISO PMID:24690988
- Tlr2 (toll-like receptor 2): ISO PMID:24690988
- Icam1 (intercellular adhesion molecule 1): ISO PMID:8562031
- Cdkn1a (cyclin dependent kinase inhibitor 1A): ISO PMID:23324739
- Trp53 (transformation related protein 53): ISO PMID:9455944
- Il1a (interleukin 1 alpha): ISO PMID:12768791; ISO PMID:7503375
- Mmp1b (matrix metallopeptidase 1b (interstitial collagenase)): ISO PMID:12768791
- Hif1a (hypoxia inducible factor 1, alpha subunit): ISO PMID:12838021
- Notch1 (notch 1): ISO from ClinVar PMID:25741868
- Il2 (interleukin 2): ISO PMID:8737779
- Rela (Rela proto-oncogene, NFKB subunit): ISO PMID:24690988
- Vegfa (vascular endothelial growth factor A): ISO PMID:11078065
- Fgf2 (fibroblast growth factor 2): ISO PMID:11078065
- Il1r1 (interleukin 1 receptor, type I): ISO PMID:8737779
